Peptidoglycan recycling in Oryzicola mucosus

Class: Cell wall biogenesis. Proteins placed by automatic annotation (unreviewed entries).

Member: anhydro-N-acetylmuramic acid kinase (EC 2.7.1.170). Genes: anmK (ICI42_18570, A0A8J6PND5)
  1,6-anhydro-N-acetyl-beta-muramate + ATP + H2O = N-acetyl-D-muramate 6-phosphate + ADP + H(+) [RHEA:24952]
